L-methionine biosynthesis via de novo pathway in Rhodopila globiformis

Class: Amino-acid biosynthesis. Proteins placed by automatic annotation (unreviewed entries).

Sub-pathway: L-homoserine from L-aspartate
Step 1 of 3: aspartate kinase (EC 2.7.2.4). Genes: CCS01_09205 (A0A2S6NJD6)
  L-aspartate + ATP = 4-phospho-L-aspartate + ADP [RHEA:23776]
Step 2 of 3: aspartate-semialdehyde dehydrogenase (EC 1.2.1.11). Genes: asd (CCS01_00865, A0A2S6NP25)
  L-aspartate 4-semialdehyde + phosphate + NADP(+) = 4-phospho-L-aspartate + NADPH + H(+) [RHEA:24284]

Sub-pathway: O-acetyl-L-homoserine from L-homoserine
Step 1 of 1: homoserine O-acetyltransferase (EC 2.3.1.31). Genes: metXA (CCS01_31275, A0A2S6MUR9)
  L-homoserine + acetyl-CoA = O-acetyl-L-homoserine + CoA [RHEA:13701]

Sub-pathway: O-succinyl-L-homoserine from L-homoserine
Step 1 of 1: homoserine O-succinyltransferase (EC 2.3.1.46). Genes: metAS (CCS01_11740, A0A2S6NHZ2)
  L-homoserine + succinyl-CoA = O-succinyl-L-homoserine + CoA [RHEA:22008]

Sub-pathway: L-homocysteine from O-succinyl-L-homoserine
Step 1 of 1. Genes: metZ (CCS01_19085, A0A2S6N7A9)
  O-succinyl-L-homoserine + hydrogen sulfide = L-homocysteine + succinate [RHEA:27826]

Sub-pathway: L-methionine from L-homocysteine (MetH route)
Step 1 of 1: methionine synthase (EC 2.1.1.13). Genes: CCS01_21155 (A0A2S6N4N8)
  (6S)-5-methyl-5,6,7,8-tetrahydrofolate + L-homocysteine = (6S)-5,6,7,8-tetrahydrofolate + L-methionine [RHEA:11172]

Not placed at a step:
Other members. Genes: CCS01_03145 (A0A2S6NMS2)
